A KEGG organism pathway
Organism: Acinetobacter cumulans (Prokaryotes > Bacteria > other Gammaproteobacteria > Acinetobacter)
The steps and any description are KEGG's general ones. This genome's genes are matched to them by orthology.

Reactions
- O-1-Alk-1-enyl-2-acyl-sn-glycero-3-phosphoethanolamine => 1-(1-Alkenyl)-sn-glycero-3-phosphoethanolamine. O-1-Alk-1-enyl-2-acyl-sn-glycero-3-phosphoethanolamine + H2O <=> 1-(1-Alkenyl)-sn-glycero-3-phosphoethanolamine + Carboxylate (R07379, EC 3.1.1.4). Catalysed by phospholipase A1/A2: C9E88_010970.
- O-1-Alk-1-enyl-2-acyl-sn-glycero-3-phosphoethanolamine => 1-Alkenyl-2-acylglycerol. O-1-Alk-1-enyl-2-acyl-sn-glycero-3-phosphoethanolamine + H2O <=> 1-Alkenyl-2-acylglycerol + Ethanolamine phosphate (R07381, EC 3.1.4.3). Catalysed by phospholipase C: C9E88_004580.
- 1-Radyl-2-acyl-sn-glycero-3-phosphocholine => 1-Organyl-2-lyso-sn-glycero-3-phosphocholine. 1-Radyl-2-acyl-sn-glycero-3-phosphocholine + H2O <=> 1-Organyl-2-lyso-sn-glycero-3-phosphocholine + Carboxylate (R07387, EC 3.1.1.4). Catalysed by phospholipase A1/A2: C9E88_010970.

Name of this pathway: Ether lipid metabolism - Acinetobacter cumulans
KEGG pathway acum00565
Class: Metabolism > Lipid metabolism
